One subsystem of phaeogem Pylaiella littoralis, a genome-scale metabolic model of Pylaiella littoralis: 14 reactions and 21 genes.

reaction | equation | compartment | EC | gene rule | PMID
S-adenosyl-L-methionine:tRNA (cytosine34-C5)-methyltransferase | S-adenosyl-L-methionine + a cytosine34 in tRNA precursor => S-adenosyl-L-homocysteine + a 5 methylcytosine34 in tRNA precursor + H+ | cytosol | - | (P_littoralis_Contig112_43_1) or (P_littoralis_Contig30_131_3) or (P_littoralis_Contig46_91_9) or (P_littoralis_Contig122_107_3) | -
S-adenosyl-L-methionine:tRNA (cytosine-C5)-methyltransferase | S-adenosyl-L-methionine + a cytosine40 in tRNA precursor => S-adenosyl-L-homocysteine + a 5 methylcytosine40 in tRNA precursor + H+ | cytosol | - | (P_littoralis_Contig112_43_1) or (P_littoralis_Contig46_91_9) or (P_littoralis_Contig122_107_3) | -
S-adenosyl-L-methionine:tRNA (cytosine-C5)-methyltransferase | S-adenosyl-L-methionine + a cytosine48 in tRNA => S-adenosyl-L-homocysteine + a 5-methylcytosine48 in tRNA + H+ | cytosol | - | (P_littoralis_Contig46_91_9) or (P_littoralis_Contig112_43_1) or (P_littoralis_Contig122_107_3) | -
S-adenosyl-L-methionine:tRNA (cytosine-C5)-methyltransferase | S-adenosyl-L-methionine + a cytosine49 in tRNA => S-adenosyl-L-homocysteine + a 5-methylcytosine49 in tRNA + H+ | cytosol | - | (P_littoralis_Contig46_91_9) or (P_littoralis_Contig112_43_1) or (P_littoralis_Contig122_107_3) | -
S-adenosyl-L-methionine:tRNA (cytidine32/guanosine34-2'-O)-methyltransferase | S-adenosyl-L-methionine + a guanosine34 in tRNA => a 2'-O-methylguanosine34 in tRNA + S-adenosyl-L-homocysteine + H+ | cytosol | - | P_littoralis_Contig58_113_3 | -
N(2),N(2)-dimethylguanosine tRNA methyltransferase | S-adenosyl-L-methionine + a guanine10 in tRNA => an N2-methylguanine10 in tRNA + S-adenosyl-L-homocysteine + H+ | cytosol | - | (P_littoralis_Contig98_46_2) or (P_littoralis_Contig87_185_4) | -
S-adenosyl-L-methionine:tRNA (guanine26-N2)-dimethyltransferase | S-adenosyl-L-methionine + a guanine26 in tRNA => an N2-methylguanine26 in tRNA + S-adenosyl-L-homocysteine + H+ | cytosol | - | (P_littoralis_Contig116_121_2) or (P_littoralis_Contig71_107_1) or (P_littoralis_Contig71_107_1 and P_littoralis_Contig116_121_2) or (P_littoralis_Contig323_41_4) or (P_littoralis_Contig116_118_4) | -
S-adenosyl-L-methionine:tRNA (guanine26-N2)-dimethyltransferase | S-adenosyl-L-methionine + an N2-methylguanine26 in tRNA => an N2dimethylguanine26 in tRNA + H+ + S-adenosyl-L-homocysteine | cytosol | - | (P_littoralis_Contig71_107_1) or (P_littoralis_Contig116_121_2) or (P_littoralis_Contig71_107_1 and P_littoralis_Contig116_121_2) or (P_littoralis_Contig323_41_4) or (P_littoralis_Contig116_118_4) | -
ABH8 | S-adenosyl-L-methionine + a carboxymethyluridine34 in tRNA => a 5-(2-methoxy-2-oxoethyl)uridine34 in tRNA + S-adenosyl-L-homocysteine | cytosol | - | (P_littoralis_Contig58_177_2) or (P_littoralis_Contig265_74_4) or (P_littoralis_Contig49_9_1) | -
Gcd10p-Gcd14p | S-adenosyl-L-methionine + an adenine58 in tRNA => S-adenosyl-L-homocysteine + an N1-methyladenine58 in tRNA + H+ | cytosol | - | (P_littoralis_Contig165_24_2) or (P_littoralis_Contig140_44_1) or (P_littoralis_Contig235_80_2) or (P_littoralis_Contig1_400_1) | -
S-adenosyl-L-methionine:tRNAPro/His/Gly(GCC) (cytidine/adenosine4-2'-O)-methyltransferase | S-adenosyl-L-methionine + a cytidine4 in tRNAPro => S-adenosyl-L-homocysteine + a 2'-O-methylcytidine4 in tRNAPro + H+ | cytosol | - | (P_littoralis_Contig525_13_2) or (P_littoralis_Contig302_28_11) | -
S-adenosyl-L-methionine:tRNAPro/His/Gly(GCC) (cytidine/adenosine4-2'-O)-methyltransferase | S-adenosyl-L-methionine + a cytidine4 in tRNAGly => S-adenosyl-L-homocysteine + a 2'-O-methylcytidine4 in tRNAGly (GCC) + H+ | cytosol | - | (P_littoralis_Contig525_13_2) or (P_littoralis_Contig302_28_11) | -
S-adenosyl-L-methionine:tRNAPro/His/Gly(GCC) (cytidine/adenosine4-2'-O)-methyltransferase | S-adenosyl-L-methionine + an adenosine4 in tRNAHis => H+ + S-adenosyl-L-homocysteine + a 2'-O-methyladenosine4 in tRNAHis | cytosol | - | (P_littoralis_Contig525_13_2) or (P_littoralis_Contig302_28_11) | -
RXN-14517 | S-adenosyl-L-methionine + guanine37 in tRNAPhe => an N1-methylguanine37 in tRNAPhe + S-adenosyl-L-homocysteine + H+ | cytosol | - | P_littoralis_Contig1068_3_11 | -

Genes: P_littoralis_Contig112_43_1, P_littoralis_Contig30_131_3, P_littoralis_Contig46_91_9, P_littoralis_Contig122_107_3, P_littoralis_Contig58_113_3, P_littoralis_Contig98_46_2, P_littoralis_Contig87_185_4, P_littoralis_Contig116_121_2, P_littoralis_Contig71_107_1, P_littoralis_Contig323_41_4, P_littoralis_Contig116_118_4, P_littoralis_Contig58_177_2, P_littoralis_Contig265_74_4, P_littoralis_Contig49_9_1, P_littoralis_Contig165_24_2, P_littoralis_Contig140_44_1, P_littoralis_Contig235_80_2, P_littoralis_Contig1_400_1, P_littoralis_Contig525_13_2, P_littoralis_Contig302_28_11, P_littoralis_Contig1068_3_11

Subsystem: tRNA methylation (yeast)